# CALM2
Organism: Homo sapiens
Modification: phosphorylation
Evidence: text mining, prediction, high-throughput screens or automatic expansion of pathway diagrams; not curated as such by hand; the effect may be indirect
Protein name: Calmodulin-2

Proteins and sites reported downstream:
- BECN1: Ser90 [REACH; PMID 34204710]
- CALM1: Tyr100 [REACH; PMID 21236315]
- CALM2: Tyr100 [REACH; PMID 21236315]
- CALM3: Tyr100 [REACH; PMID 21236315]
- CREBBP: Ser302 [REACH; PMID 27220480]
- CTNNB1: Thr332 [REACH; PMID 27438855]; Thr472 [REACH; PMID 27438855]; Ser552 [REACH; PMID 27438855]
- DNM1L: Ser616 [REACH; PMID 25672499, 34728782]; Ser637 [REACH; PMID 33804169]
- EEF2: Thr57 [REACH; PMID 22216903, 7548224]
- EGFR: Ser1071 [REACH; PMID 23220022]
- EIF4G3: Ser1156 [REACH; PMID 21541224]
- GRIN2B: Ser1303 [REACH, Sparser; PMID 21616075, 22343826]
- HDAC4: Ser246 [REACH; PMID 25344550]
- MAPT: Ser733 [REACH; PMID 12464279]
- MECP2: Ser423 [REACH; PMID 32944000]
- MYC: Ser62 [Sparser; PMID 31861674]
- NFATC1: Ser187 [NCI-PID; PMID 12351631]; Thr214 [NCI-PID; PMID 12351631]; Thr215 [NCI-PID; PMID 12351631]; Ser233 [NCI-PID; PMID 12021260, 12351631]; Ser237 [NCI-PID; PMID 12021260, 12351631]; Ser245 [NCI-PID; PMID 12021260, 12351631]; Ser269 [NCI-PID; PMID 12021260, 12351631]; Ser278 [NCI-PID; PMID 12021260, 12351631]; Ser282 [NCI-PID; PMID 12021260, 12351631]; Ser286 [NCI-PID; PMID 12021260, 12351631]; Ser290 [NCI-PID; PMID 12021260, 12351631]; Ser294 [NCI-PID; PMID 12021260, 12351631]; Ser299 [NCI-PID; PMID 12021260, 12351631]
- NFATC2: Ser110 [NCI-PID; PMID 11030334, 12021260, 15121840]; Thr116 [NCI-PID; PMID 12021260]; Ser168 [NCI-PID; PMID 12021260]; Ser171 [NCI-PID; PMID 11030334, 12021260, 15121840]; Ser172 [NCI-PID; PMID 11030334, 12021260, 15121840]; Ser174 [NCI-PID; PMID 11030334, 12021260, 15121840]; Ser175 [NCI-PID; PMID 11030334, 12021260, 15121840]; Ser177 [NCI-PID; PMID 11030334, 12021260, 15121840]; Ser180 [NCI-PID; PMID 11030334, 12021260, 15121840]; Ser213 [NCI-PID; PMID 11030334, 12021260, 15121840]; Ser217 [NCI-PID; PMID 11030334, 12021260, 15121840]; Ser221 [NCI-PID; PMID 11030334, 12021260, 15121840]; Ser268 [NCI-PID; PMID 11030334, 12021260, 15121840]; Ser274 [NCI-PID; PMID 11030334, 12021260, 15121840]; Ser276 [NCI-PID; PMID 11030334, 12021260, 15121840]; Ser280 [NCI-PID; PMID 11030334, 12021260, 15121840]; Ser326 [NCI-PID; PMID 11030334, 12021260, 15121840]
- NOS1: Ser852 [REACH; PMID 32590118]
- NOS3: Ser633 [NCI-PID; PMID 10376602, 10376603, 10908731, 11978735, 12171920, 16839566]; Ser1177 [REACH; PMID 23284736, 25643147, 26901291]
- PEA15: Ser104 [REACH; PMID 11702783, 23543364]; Ser116 [REACH; PMID 11702783, 23543364]
- PLN: Ser16 [REACH; PMID 21447388, 24141185]; Thr17 [REACH; PMID 21447388, 29057374, 29488756]
- RCHY1: Thr154 [REACH; PMID 17568776]; Ser155 [REACH; PMID 17568776]
- SMAD2: Thr8 [NCI-PID; PMID 12193595, 9620846]; Thr220 [NCI-PID; PMID 12193595, 9620846]; Ser245 [NCI-PID; PMID 12193595, 9620846]; Ser250 [NCI-PID; PMID 12193595, 9620846]; Ser255 [NCI-PID; PMID 12193595, 9620846]
- TH: Ser19 [REACH; PMID 33456492]; Ser40 [REACH; PMID 33456492]
- VIM: Ser39 [REACH; PMID 34087674]